Organism: Triticum turgidum
Source: MapMan bin assignment (PLAZA 5.0)

Genes assigned to this bin (8):
TRITD4Av1G208940, TRITD5Av1G053450, TRITD5Av1G185990, TRITD5Bv1G048930, TRITD5Bv1G175850, TRITD5Bv1G250960, TRITD7Av1G114700, TRITD7Bv1G084920

MapMan bin: Lipid metabolism > fatty acid biosynthesis > plastidial fatty acid synthase (ptFAS) system > acyl carrier protein (ptACP)
Identifier: 5.1.4.1
Parent bin: Lipid metabolism > fatty acid biosynthesis > plastidial fatty acid synthase (ptFAS) system
